L-arginine biosynthesis in Gluconacetobacter johannae

Class: Amino-acid biosynthesis. Proteins placed by automatic annotation (unreviewed entries).

Sub-pathway: N(2)-acetyl-L-ornithine from L-glutamate
Step 1 of 4: amino-acid N-acetyltransferase (EC 2.3.1.1); glutamate N-acetyltransferase (EC 2.3.1.35). Genes: argJ (HLH21_15720, A0A7W4P4L6)
  L-glutamate + acetyl-CoA = N-acetyl-L-glutamate + CoA + H(+) [RHEA:24292]
  N(2)-acetyl-L-ornithine + L-glutamate = N-acetyl-L-glutamate + L-ornithine [RHEA:15349]
Step 2 of 4: acetylglutamate kinase (EC 2.7.2.8). Genes: argB (HLH21_00935, A0A7W4J4U1)
  N-acetyl-L-glutamate + ATP = N-acetyl-L-glutamyl 5-phosphate + ADP [RHEA:14629]
Step 3 of 4: N-acetyl-gamma-glutamyl-phosphate reductase (EC 1.2.1.38). Genes: argC (HLH21_00310, A0A7W4J434)
  N-acetyl-L-glutamate 5-semialdehyde + phosphate + NADP(+) = N-acetyl-L-glutamyl 5-phosphate + NADPH + H(+) [RHEA:21588]
Step 4 of 4: acetylornithine transaminase (EC 2.6.1.11). Genes: argD (HLH21_06325, A0A7W4J6W6)
  N(2)-acetyl-L-ornithine + 2-oxoglutarate = N-acetyl-L-glutamate 5-semialdehyde + L-glutamate [RHEA:18049]

Sub-pathway: carbamoyl phosphate from bicarbonate
Step 1 of 1: carbamoyl-phosphate synthase (glutamine-hydrolyzing) (EC 6.3.5.5). Genes: carA (HLH21_14415, A0A7W4P4B9)
  hydrogencarbonate + L-glutamine + 2 ATP + H2O = carbamoyl phosphate + L-glutamate + 2 ADP + phosphate + 2 H(+) [RHEA:18633]
  L-glutamine + H2O = L-glutamate + NH4(+) [RHEA:15889]
Step 1 of 1: carbamoyl-phosphate synthase (glutamine-hydrolyzing) (EC 6.3.5.5); carbamoyl-phosphate synthase (ammonia) (EC 6.3.4.16). Genes: carB (HLH21_14420, A0A7W4P4I8)
  hydrogencarbonate + L-glutamine + 2 ATP + H2O = carbamoyl phosphate + L-glutamate + 2 ADP + phosphate + 2 H(+) [RHEA:18633]
  hydrogencarbonate + NH4(+) + 2 ATP = carbamoyl phosphate + 2 ADP + phosphate + 2 H(+) [RHEA:18029]

Sub-pathway: L-arginine from L-ornithine and carbamoyl phosphate
Step 2 of 3: argininosuccinate synthase (EC 6.3.4.5). Genes: argG (HLH21_06950, A0A7W4J6J6)
  L-citrulline + L-aspartate + ATP = 2-(N(omega)-L-arginino)succinate + AMP + diphosphate + H(+) [RHEA:10932]
Step 3 of 3: argininosuccinate lyase (EC 4.3.2.1). Genes: argH (HLH21_07985, A0A7W4P3H2)
  2-(N(omega)-L-arginino)succinate = fumarate + L-arginine [RHEA:24020]
